Organism: Cucumis sativus L.
Source: MapMan bin assignment (PLAZA 5.0)

Genes assigned to this bin (1):
- CsaV3_6G037950

MapMan bin: Protein biosynthesis > aminoacyl-tRNA synthetase activities > glutamyl-tRNA-dependent amidotransferase complex > component GatA
Identifier: 17.2.8.1
Parent bin: Protein biosynthesis > aminoacyl-tRNA synthetase activities > glutamyl-tRNA-dependent amidotransferase complex
